A KEGG organism pathway
Organism: Streptococcus suis D12 (serotype 9) (Prokaryotes > Bacteria > Bacilli > Streptococcus)
Derived from the reference map by orthology, which does not show that the pathway is active here.

[Interactions and regulation (reference wiring, genes placed by orthology)]
- SSUD12_1230 [dltC] binds D-Alanine.

[Genes]
- SSUD12_0661: cell wall hydrolase/autolysin [K01448; EC 3.5.1.28]
- SSUD12_2172: trypsin-like serine protease [K04771; EC 3.4.21.107]
- SSUD12_0609: peptidyl-prolyl cis-trans isomerase [K03767; EC 5.2.1.8]
- SSUD12_1232: D-alanine-activating enzyme [K03367; EC 6.1.1.13]
- SSUD12_1231: D-alanine export protein [K03739]
- SSUD12_1230: D-alanine--poly(phosphoribitol) ligase subunit 2 [K14188; EC 6.1.1.13]

The pathway described above: Cationic antimicrobial peptide (CAMP) resistance - Streptococcus suis D12 (serotype 9)
KEGG pathway ssk01503
Class: Human Diseases > Drug resistance: antimicrobial
